Pathway: D-Amino acid metabolism - Candidatus Accumulibacter phosphatis
KEGG pathway app00470
Organism: Candidatus Accumulibacter phosphatis (Prokaryotes > Bacteria > Betaproteobacteria > Accumulibacter)
Derived from the reference map by orthology, which does not show that the pathway is active here.
Class: Metabolism > Metabolism of other amino acids

## Reactions
D-Arginine => 5-Guanidino-2-oxopentanoate. D-Arginine + Acceptor + H2O <=> 5-Guanidino-2-oxopentanoate + Ammonia + Reduced acceptor (R11018, EC 1.4.99.6). Catalysed by D-arginine dehydrogenase: CAP2UW1_0897.
L-Alanine <=> D-Alanine (R00401, EC 5.1.1.1). Catalysed by alanine racemase: CAP2UW1_2650.
D-Alanine => D-Alanyl-D-alanine. ATP + 2 D-Alanine <=> ADP + Orthophosphate + D-Alanyl-D-alanine (R01150, EC 6.3.2.4). Catalysed by D-alanine-D-alanine ligase: CAP2UW1_0569.
D-Glutamine => D-Glutamate. D-Glutamine + H2O <=> D-Glutamate + Ammonia (R01579, EC 3.5.1.38). Catalysed by glutamin-(asparagin-)ase: CAP2UW1_1093.
D-Glutamate => UDP-N-acetylmuramoyl-L-alanyl-D-glutamate. ATP + UDP-N-acetylmuramoyl-L-alanine + D-Glutamate <=> ADP + Orthophosphate + UDP-N-acetylmuramoyl-L-alanyl-D-glutamate (R02783, EC 6.3.2.9). Catalysed by UDP-N-acetylmuramoylalanine--D-glutamate ligase: CAP2UW1_0573.
L-Glutamate <=> D-Glutamate (R00260, EC 5.1.1.3). Catalysed by glutamate racemase: CAP2UW1_3759.
L-Ornithine <=> D-Ornithine (R00672, EC 5.1.1.12). Catalysed by ornithine racemase: CAP2UW1_2173.
D-Phenylalanine => Phenylpyruvate. D-Phenylalanine + H2O + Quinone <=> Phenylpyruvate + Ammonia + Hydroquinone (R01374, EC 1.4.5.1). Catalysed by D-amino-acid dehydrogenase: CAP2UW1_0929.
LL-2,6-Diaminoheptanedioate <=> meso-2,6-Diaminoheptanedioate (R02735, EC 5.1.1.7). Catalysed by diaminopimelate epimerase: CAP2UW1_4173.
meso-2,6-Diaminoheptanedioate => L-Lysine. meso-2,6-Diaminoheptanedioate <=> L-Lysine + CO2 (R00451, EC 4.1.1.20). Catalysed by diaminopimelate decarboxylase: CAP2UW1_1625, CAP2UW1_0409.

## Compounds on the reference map, across all species
Pyruvate; L-Glutamate; 2-Oxoglutarate; Oxaloacetate; Glycine; L-Alanine; L-Lysine; L-Aspartate; L-Arginine; L-Glutamine; L-Serine; L-Methionine; L-Ornithine; L-Phenylalanine; Acetaldehyde; L-Cysteine; D-Alanine; Putrescine; L-Histidine; L-Proline; Phenylpyruvate; L-Threonine; D-Glutamate; D-Aspartate; 5-Aminopentanoate; 2,5-Dioxopentanoate; D-Ornithine; N-Acetyl-L-glutamate; LL-2,6-Diaminoheptanedioate; meso-2,6-Diaminoheptanedioate; UDP-N-acetylmuramoyl-L-alanyl-D-glutamate; D-Lysine; D-Serine; D-Proline; D-Arginine; D-Cysteine; D-Glutamine; D-Threonine; D-Methionine; D-Alanyl-D-alanine; 5-Amino-2-oxopentanoic acid; Hydroxyproline; 4-Methylthio-2-oxobutanoic acid; Bacitracin; Cadaverine; D-Lombricine; 5-Oxo-D-proline; D-Phenylalanine; N-Phospho-D-lombricine; 6-Amino-2-oxohexanoate; 2-Amino-4-oxopentanoic acid; cis-4-Hydroxy-D-proline; 1-Pyrroline-2-carboxylate; 5-Guanidino-2-oxopentanoate; 5-D-Glutamyl-D-glutamyl-peptide; (2R,4S)-2,4-Diaminopentanoate; O-D-Alanyl-poly(ribitol phosphate); 1-Pyrroline-4-hydroxy-2-carboxylate; D-Alanyl-alanyl-poly(glycerolphosphate); (2R,5S)-2,5-Diaminohexanoate; N-Acetyl-D-phenylalanine; 2-Amino-5-oxohexanoate; Linatine; 2-Oxo-4-hydroxy-5-aminovalerate; Pyrrole-2-carboxylate; D-Histidine; Staphylopine; (2S)-2-Amino-4-{[(1R)-1-carboxy-2-(1H-imidazol-4-yl)ethyl]amino}butanoate; N-Acetyl-D-glutamate

## Related pathways
Glycolysis / Gluconeogenesis; Citrate cycle (TCA cycle); Alanine, aspartate and glutamate metabolism; Glycine, serine and threonine metabolism; Cysteine and methionine metabolism; Lysine biosynthesis; Lysine degradation; Arginine and proline metabolism; Histidine metabolism; Phenylalanine metabolism; Peptidoglycan biosynthesis; Pyruvate metabolism
